Fatty acid biosynthesis in Thauera aromatica K172

Class: Lipid metabolism. Proteins placed by automatic annotation (unreviewed entries).

Member: enoyl-[acyl-carrier-protein] reductase (NADH) (EC 1.3.1.9). Genes: Tharo_0841 (A0A2R4BKP7), Tharo_1719 (A0A2R4BMS3)
  a 2,3-saturated acyl-[ACP] + NAD(+) = a (2E)-enoyl-[ACP] + NADH + H(+) [RHEA:10240]
Member: beta-ketoacyl-[acyl-carrier-protein] synthase III (EC 2.3.1.180). Genes: fabH (Tharo_1601, A0A2R4BMF8)
  malonyl-[ACP] + acetyl-CoA + H(+) = 3-oxobutanoyl-[ACP] + CO2 + CoA [RHEA:12080]
Member: 3-oxoacyl-[acyl-carrier-protein] reductase (EC 1.1.1.100). Genes: Tharo_1603 (A0A2R4BMJ2)
  a (3R)-hydroxyacyl-[ACP] + NADP(+) = a 3-oxoacyl-[ACP] + NADPH + H(+) [RHEA:17397]
Member: beta-ketoacyl-[acyl-carrier-protein] synthase I (EC 2.3.1.41); beta-ketoacyl-[acyl-carrier-protein] synthase II (EC 2.3.1.179). Genes: Tharo_1605 (A0A2R4BMQ1)
  a fatty acyl-[ACP] + malonyl-[ACP] + H(+) = a 3-oxoacyl-[ACP] + holo-[ACP] + CO2 [RHEA:22836]
  (9Z)-hexadecenoyl-[ACP] + malonyl-[ACP] + H(+) = 3-oxo-(11Z)-octadecenoyl-[ACP] + holo-[ACP] + CO2 [RHEA:55040]
Other members. Genes: Tharo_0905 (A0A2R4BKJ2), acpP (Tharo_1604, A0A2R4BMH0), Tharo_2918 (A0A2R4BR27)
